MapMan bin: Solute transport > carrier-mediated transport > APC superfamily > APC family > cationic amino acid transporter (CAT)
Species: Digitaria exilis
Database: MapMan bin assignment (PLAZA 5.0)
Identifier: 24.2.3.5.2
Parent bin: Solute transport > carrier-mediated transport > APC superfamily > APC family

Genes assigned to this bin (18):
Dexi1A01G0022300, Dexi1B01G0021080, Dexi3A01G0003470, Dexi3A01G0035280, Dexi3A01G0035900, Dexi3B01G0003480, Dexi3B01G0037210, Dexi3B01G0037820, Dexi5A01G0002260, Dexi5B01G0002340, Dexi7A01G0014230, Dexi7B01G0015110, Dexi8A01G0003380, Dexi8B01G0003000, Dexi9A01G0014930, Dexi9A01G0015460, Dexi9B01G0013020, Dexi9B01G0013680
